CTP biosynthesis via salvage pathway in Clostridium manihotivorum

Class: Pyrimidine metabolism. Proteins placed by automatic annotation (unreviewed entries).

Sub-pathway: CTP from cytidine
Step 1 of 3: uridine/cytidine kinase (EC 2.7.1.48). Genes: udk (C1I91_20105, A0A3R5R0F0)
  uridine + ATP = UMP + ADP + H(+) [RHEA:16825]
  cytidine + ATP = CMP + ADP + H(+) [RHEA:24674]
